Organism: Panicum hallii
Source: MapMan bin assignment (PLAZA 5.0)

Genes assigned to this bin (23):
Pahal.5G044800, Pahal.9G119600, Pahal.2G321600, Pahal.7G166300, Pahal.9G453800, Pahal.6G288600, Pahal.2G209900, Pahal.1G398600, Pahal.3G024800, Pahal.1G013100, Pahal.4G053700, Pahal.2G376700, Pahal.9G102200, Pahal.7G074600, Pahal.1G075900, Pahal.2G059700, Pahal.1G189300, Pahal.1G406300, Pahal.1G050100, Pahal.6G274100, Pahal.7G111700, Pahal.3G253000, Pahal.6G273400

MapMan bin: Protein modification > protein folding > protein folding catalyst (FKBP)
Identifier: 18.13.2
Parent bin: Protein modification > protein folding
